Organism: Rattus norvegicus (translated from human by orthology)
Modification: phosphorylation

Substrates and sites (the sources may list a subunit or partner of the modifying enzyme):
Smad1: Ser466 [BEL-Large-Corpus, HPRD, KEA, PhosphoSite, SIGNOR, phosphoELM; PMID 10085121, 19651622, 9136927, 9748228, 9335504, 11792802]; Ser468 [HPRD, KEA, PhosphoSite, SIGNOR, phosphoELM; PMID 10085121, 19651622, 9136927, 9748228]

Enzyme: Acvr1
Protein name: Activin receptor type-1